Pathway: Thiamine metabolism - Mycolicibacterium psychrotolerans
KEGG pathway mpsc00730
Organism: Mycolicibacterium psychrotolerans (Prokaryotes > Bacteria > Actinomycetota > Mycolicibacterium)
Genes are placed on KEGG's reference pathway by orthology. The organism may not use every step.
Class: Metabolism > Metabolism of cofactors and vitamins

## Thiamine biosynthesis, prokaryotes, AIR (+ DXP/glycine) => TMP/TPP (module M00895, partly present)
1) Sulfur-carrier protein => Adenylyl-[sulfur-carrier protein]. Reaction R07459. No gene is listed for this step.
2) Adenylyl-[sulfur-carrier protein] => Thiocarboxy-[sulfur-carrier protein]. Reaction R07461. No gene is listed for this step.
3) New starting compound: Glycine => Iminoglycine. Glycine + Oxygen <=> Iminoglycine + Hydrogen peroxide (R07463, EC 1.4.3.19). Catalysed by glycine oxidase: thiO (MPSYJ_03810).
4) 1-Deoxy-D-xylulose 5-phosphate + Iminoglycine + Thiocarboxy-[sulfur-carrier protein] => 2-[(2R,5Z)-2-Carboxy-4-methylthiazol-5(2H)-ylidene]ethyl phosphate. 1-Deoxy-D-xylulose 5-phosphate + Iminoglycine + Thiocarboxy-[sulfur-carrier protein] <=> 2-[(2R,5Z)-2-Carboxy-4-methylthiazol-5(2H)-ylidene]ethyl phosphate + Sulfur-carrier protein + 2 H2O (R10247, EC 2.8.1.10). Catalysed by thiazole synthase: thiG (MPSYJ_03790).
5) 2-[(2R,5Z)-2-Carboxy-4-methylthiazol-5(2H)-ylidene]ethyl phosphate => 2-(2-Carboxy-4-methylthiazol-5-yl)ethyl phosphate. Reaction R09977. No gene is listed for this step.
6) New starting compound: Aminoimidazole ribotide => 4-Amino-2-methyl-5-(phosphooxymethyl)pyrimidine. Reaction R03472. No gene is listed for this step.
7) 4-Amino-2-methyl-5-(phosphooxymethyl)pyrimidine => 4-Amino-5-hydroxymethyl-2-methylpyrimidine diphosphate. ATP + 4-Amino-2-methyl-5-(phosphooxymethyl)pyrimidine <=> ADP + 4-Amino-5-hydroxymethyl-2-methylpyrimidine diphosphate (R04509, EC 2.7.4.7). Catalysed by hydroxymethylpyrimidine/phosphomethylpyrimidine kinase: thiD_1 (MPSYJ_03490), thiD_2 (MPSYJ_34430).
8) 4-Amino-5-hydroxymethyl-2-methylpyrimidine diphosphate + 2-(2-Carboxy-4-methylthiazol-5-yl)ethyl phosphate => Thiamin monophosphate. 4-Amino-5-hydroxymethyl-2-methylpyrimidine diphosphate + 2-(2-Carboxy-4-methylthiazol-5-yl)ethyl phosphate <=> Thiamin monophosphate + Diphosphate + CO2 (R10712, EC 2.5.1.3). Catalysed by thiamine-phosphate pyrophosphorylase: thiE (MPSYJ_03820).
9) Thiamin monophosphate => Thiamin diphosphate. ATP + Thiamin monophosphate <=> ADP + Thiamin diphosphate (R00617, EC 2.7.4.16). Catalysed by thiamine-monophosphate kinase: thiL (MPSYJ_45180).

## Thiamine salvage pathway, HMP/HET => TMP (module M00899, partly present)
1) 5-(2-Hydroxyethyl)-4-methylthiazole => 4-Methyl-5-(2-phosphooxyethyl)thiazole. Reaction R04448. No gene is listed for this step.
2) New starting compound: 4-Amino-5-hydroxymethyl-2-methylpyrimidine => 4-Amino-2-methyl-5-(phosphooxymethyl)pyrimidine. ATP + 4-Amino-5-hydroxymethyl-2-methylpyrimidine <=> ADP + 4-Amino-2-methyl-5-(phosphooxymethyl)pyrimidine (R03471, EC 2.7.1.49). Catalysed by hydroxymethylpyrimidine/phosphomethylpyrimidine kinase: thiD_1, thiD_2.
3) 4-Amino-2-methyl-5-(phosphooxymethyl)pyrimidine => 4-Amino-5-hydroxymethyl-2-methylpyrimidine diphosphate. Reaction R04509 (thiD_1, thiD_2), as in step 7 of module M00895.
4) 4-Amino-5-hydroxymethyl-2-methylpyrimidine diphosphate + 4-Methyl-5-(2-phosphooxyethyl)thiazole => Thiamin monophosphate. 4-Amino-5-hydroxymethyl-2-methylpyrimidine diphosphate + 4-Methyl-5-(2-phosphooxyethyl)thiazole <=> Diphosphate + Thiamin monophosphate (R03223, EC 2.5.1.3). Catalysed by thiamine-phosphate pyrophosphorylase: thiE.

## Further reactions
Thiamin monophosphate => Thiamine. Thiamin monophosphate + H2O <=> Thiamine + Orthophosphate (R02135, EC 3.1.3.100). Catalysed by ribosome biogenesis GTPase / thiamine phosphate phosphatase: MPSYJ_49330.
Thiamin diphosphate => Thiamin monophosphate. Thiamin diphosphate + H2O <=> Thiamin monophosphate + Orthophosphate (R00615, EC 3.6.1.-). Catalysed by ribosome biogenesis GTPase / thiamine phosphate phosphatase: MPSYJ_49330.
Thiamin diphosphate => Thiamin triphosphate. Thiamin diphosphate + ADP <=> Thiamin triphosphate + AMP (R11319, EC 2.7.4.3). Catalysed by adenylate kinase: adk (MPSYJ_53450).
Thiamine => 4-Amino-5-hydroxymethyl-2-methylpyrimidine + 5-(2-Hydroxyethyl)-4-methylthiazole. Thiamine + H2O <=> 4-Amino-5-hydroxymethyl-2-methylpyrimidine + 5-(2-Hydroxyethyl)-4-methylthiazole + H+ (R02133, EC 3.5.99.2). Catalysed by thiaminase (transcriptional activator TenA): MPSYJ_34900.
4-Amino-5-aminomethyl-2-methylpyrimidine => 4-Amino-5-hydroxymethyl-2-methylpyrimidine. 4-Amino-5-aminomethyl-2-methylpyrimidine + H2O <=> 4-Amino-5-hydroxymethyl-2-methylpyrimidine + Ammonia (R09993, EC 3.5.99.2). Catalysed by thiaminase (transcriptional activator TenA): MPSYJ_34900.
D-Glyceraldehyde 3-phosphate + Pyruvate => 1-Deoxy-D-xylulose 5-phosphate. Pyruvate + D-Glyceraldehyde 3-phosphate <=> 1-Deoxy-D-xylulose 5-phosphate + CO2 (R05636, EC 2.2.1.7). Catalysed by 1-deoxy-D-xylulose-5-phosphate synthase: dxs (MPSYJ_42040).
[Enzyme]-cysteine + L-Cysteine => [Enzyme]-S-sulfanylcysteine. [Enzyme]-cysteine + L-Cysteine <=> [Enzyme]-S-sulfanylcysteine + L-Alanine (R07460, EC 2.8.1.7). Catalysed by cysteine desulfurase: MPSYJ_45570.
